MapMan bin: Protein modification > cysteine disulfide formation
Species: Amborella trichopoda
Database: MapMan bin assignment (PLAZA 5.0)
Identifier: 18.12
Parent bin: Protein modification
Child terms with annotated genes: Protein modification > cysteine disulfide formation > endoplasmic reticulum (8); Protein modification > cysteine disulfide formation > chloroplast (3); Protein modification > cysteine disulfide formation > mitochondrion (1); Protein modification > cysteine disulfide formation > apoplast (1)

Protein modification > cysteine disulfide formation > endoplasmic reticulum (8):
- ATR0115G017
- ATR0138G015
- ATR0315G157
- ATR0665G063
- ATR0706G068
- ATR0752G218
- ATR1128G012
- ATR1159G039

Protein modification > cysteine disulfide formation > chloroplast (3):
ATR0100G054, ATR0661G434, ATR0912G003

Protein modification > cysteine disulfide formation > mitochondrion (1):
ATR0124G040

Protein modification > cysteine disulfide formation > apoplast (1):
- ATR0326G075
